A/V-type ATP synthase in Fermentimonas caenicola

Genome GCA_000953535.1 (Bacteroidota); 4 of 8 orthologous groups present.

- NtpA, Archaeal/vacuolar-type H+-ATPase catalytic subunit A/Vma1 (COG1155; EC 7.1.2.2): ING2E5B_1621 (CEA16369.1, 590 aa)
  ATP + H2O + 4 H(+)(in) = ADP + phosphate + 5 H(+)(out)
- NtpB, Archaeal/vacuolar-type H+-ATPase subunit B/Vma2 (COG1156; EC 7.1.2.2): ING2E5B_1622 (CEA16370.1, 438 aa)
  ATP + H2O + 4 H(+)(in) = ADP + phosphate + 5 H(+)(out)
- NtpI, Archaeal/vacuolar-type H+-ATPase subunit I/STV1 (COG1269; EC 7.1.2.2): ING2E5B_1624 (CEA16372.1, 606 aa)
  ATP + H2O + 4 H(+)(in) = ADP + phosphate + 5 H(+)(out)
- NtpD, Archaeal/vacuolar-type H+-ATPase subunit D/Vma8 (COG1394; EC 7.1.2.2): ING2E5B_1623 (CEA16371.1, 204 aa)
  ATP + H2O + 4 H(+)(in) = ADP + phosphate + 5 H(+)(out)
Not found in this genome: NtpE (COG1390), NtpF (COG1436), NtpC (COG1527), NtpH (COG2811)
